A KEGG organism pathway
Organism: Burkholderia metallica (Prokaryotes > Bacteria > Betaproteobacteria > Burkholderia)
Projected from a reference pathway through KEGG orthologs, so not all of it need apply to this organism.

[Reaction sequence 1]
1) Phosphoenolpyruvate + CO2 => Oxaloacetate. Orthophosphate + Oxaloacetate <=> H2O + Phosphoenolpyruvate + CO2 (R00345, EC 4.1.1.31). Catalysed by phosphoenolpyruvate carboxylase: WJ16_12480.
2) Oxaloacetate => (S)-Malate. (S)-Malate + NAD+ <=> Oxaloacetate + NADH + H+ (R00342, EC 1.1.1.37). Catalysed by malate dehydrogenase: WJ16_23765.

[Reaction sequence 2 (genes listed for only part of it)]
1) CO2 + D-Ribulose 1,5-bisphosphate => 3-Phospho-D-glycerate. Reaction R00024. No gene is listed for this step.
2) 3-Phospho-D-glycerate => 3-Phospho-D-glyceroyl phosphate. ATP + 3-Phospho-D-glycerate <=> ADP + 3-Phospho-D-glyceroyl phosphate (R01512, EC 2.7.2.3). Catalysed by phosphoglycerate kinase: WJ16_13480.
3) 3-Phospho-D-glyceroyl phosphate => D-Glyceraldehyde 3-phosphate. D-Glyceraldehyde 3-phosphate + Orthophosphate + NAD+ <=> 3-Phospho-D-glyceroyl phosphate + NADH + H+ (R01061, EC 1.2.1.12). Catalysed by glyceraldehyde 3-phosphate dehydrogenase (phosphorylating): gapA (WJ16_02810).
4) D-Glyceraldehyde 3-phosphate <=> Glycerone phosphate (R01015, EC 5.3.1.1). Catalysed by triosephosphate isomerase (TIM): WJ16_11710.
5) D-Glyceraldehyde 3-phosphate + Glycerone phosphate => D-Fructose 1,6-bisphosphate. D-Fructose 1,6-bisphosphate <=> Glycerone phosphate + D-Glyceraldehyde 3-phosphate (R01068, EC 4.1.2.13). Catalysed by fructose-bisphosphate aldolase, class II: WJ16_13470.
6) D-Fructose 1,6-bisphosphate => D-Fructose 6-phosphate. D-Fructose 1,6-bisphosphate + H2O <=> D-Fructose 6-phosphate + Orthophosphate (R00762, EC 3.1.3.11). Catalysed by fructose-1,6-bisphosphatase I: WJ16_04715.
7) D-Fructose 6-phosphate + D-Glyceraldehyde 3-phosphate <=> D-Erythrose 4-phosphate + D-Xylulose 5-phosphate (R01067, EC 2.2.1.1). Catalysed by transketolase: WJ16_02805, WJ16_20295, WJ16_20300.
8) D-Erythrose 4-phosphate + Glycerone phosphate => Sedoheptulose 1,7-bisphosphate. Sedoheptulose 1,7-bisphosphate <=> Glycerone phosphate + D-Erythrose 4-phosphate (R01829, EC 4.1.2.13). Catalysed by fructose-bisphosphate aldolase, class II: WJ16_13470.
9) From the product of step 7: D-Erythrose 4-phosphate + D-Fructose 6-phosphate => Sedoheptulose 7-phosphate + D-Glyceraldehyde 3-phosphate. Sedoheptulose 7-phosphate + D-Glyceraldehyde 3-phosphate <=> D-Erythrose 4-phosphate + D-Fructose 6-phosphate (R08575, EC 2.2.1.2). Catalysed by transaldolase: WJ16_12130.
10) From the product of step 8: Sedoheptulose 1,7-bisphosphate => Sedoheptulose 7-phosphate. Reaction R01845. No gene is listed for this step.
11) Sedoheptulose 7-phosphate + D-Glyceraldehyde 3-phosphate <=> D-Ribose 5-phosphate + D-Xylulose 5-phosphate (R01641, EC 2.2.1.1). Catalysed by transketolase: WJ16_02805, WJ16_20295, WJ16_20300.
12) D-Ribose 5-phosphate <=> D-Ribulose 5-phosphate (R01056, EC 5.3.1.6). Catalysed by ribose 5-phosphate isomerase A: WJ16_07510.
13) From the product of step 11: D-Xylulose 5-phosphate => D-Ribulose 5-phosphate. D-Ribulose 5-phosphate <=> D-Xylulose 5-phosphate (R01529, EC 5.1.3.1). Catalysed by ribulose-phosphate 3-epimerase: WJ16_02275.
14) D-Ribulose 5-phosphate => D-Ribulose 1,5-bisphosphate. Reaction R01523. No gene is listed for this step.

[Further reactions]
* (S)-Malate <=> Pyruvate + CO2. (S)-Malate + NADP+ <=> Pyruvate + CO2 + NADPH + H+ (R00216, EC 1.1.1.40). Catalysed by malate dehydrogenase (oxaloacetate-decarboxylating)(NADP+): WJ16_01180, WJ16_02765, WJ16_21610.

This pathway is Carbon fixation in photosynthetic organisms - Burkholderia metallica.
KEGG pathway bmec00710
Class: Metabolism > Energy metabolism

[Modules complete in this genome]
* CAM (Crassulacean acid metabolism), dark (M00168)
